AGORA2 Paeniclostridium sordellii SSCC26591: Butanoate metabolism
Organism: Paeniclostridium sordellii SSCC26591
7 reactions and 5 genes.
Reactions are grouped by the subsystem they have in other AGORA2 strains.

reaction | equation | compartment | EC | gene rule | PMID
(S)-3-Hydroxybutanoyl-coa[c] 3-epimerase | (S)-3-hydroxybutanoyl-CoA(4-) <-> (R)-3-hydroxybutanoyl-CoA(4-) | cytoplasm | 5.1.2.3 | - | -
acyl-CoA dehydrogenase (butanoyl-CoA) | crotonoyl-CoA(4-) + H+ + NADH -> Butanoyl-CoA + NAD+ | cytoplasm | - | Paeniclostridium_sordellii_SSCC26591__.RAST.CDS.2983 | -
Conversion of crotonoyl-CoA to butyryl-CoA by Bcd-Etf complex | crotonoyl-CoA(4-) + Oxidized ferredoxin + 2 H+ + 2 NADH <-> Butanoyl-CoA + Reduced ferredoxin + 2 NAD+ | cytoplasm | - | - | -
Phosphate butyryltransferase (EC 2.3.1.19) | Butanoyl-CoA + phosphate <-> Butanoyl phosphate + CoA | cytoplasm | 2.3.1.19 | Paeniclostridium_sordellii_SSCC26591__.RAST.CDS.3035 or Paeniclostridium_sordellii_SSCC26591__.RAST.CDS.3121 | -
Butyrate kinase, reversible | ATP + Butyrate <-> ADP + Butanoyl phosphate | cytoplasm | 2.7.2.7 | Paeniclostridium_sordellii_SSCC26591__.RAST.CDS.3122 or Paeniclostridium_sordellii_SSCC26591__.RAST.CDS.2321 | -
Ferredoxin:NAD oxidoreductase, generating a proton motive force | Reduced ferredoxin [cytoplasm] + NAD+ [cytoplasm] <-> Oxidized ferredoxin [cytoplasm] + H+ [extracellular] + NADH [cytoplasm] | several | 1.18.1.3 | - | -
Hydroxymethylglutaryl-CoA lyase | Hydroxymethylglutaryl-CoA -> Acetoacetate + Acetyl-CoA | cytoplasm | 4.1.3.4 | - | -

Genes: Paeniclostridium_sordellii_SSCC26591__.RAST.CDS.2983, Paeniclostridium_sordellii_SSCC26591__.RAST.CDS.3122, Paeniclostridium_sordellii_SSCC26591__.RAST.CDS.2321, Paeniclostridium_sordellii_SSCC26591__.RAST.CDS.3035, Paeniclostridium_sordellii_SSCC26591__.RAST.CDS.3121